Organism: Nitratireductor indicus C115. Proteins placed by automatic annotation (unreviewed entries).

Sub-pathway: (R)-lactate from methylglyoxal
Step 2 of 2: hydroxyacylglutathione hydrolase (EC 3.1.2.6). Genes: gloB (NA8A_20927, K2PGX0)
  an S-(2-hydroxyacyl)glutathione + H2O = a 2-hydroxy carboxylate + glutathione + H(+) [RHEA:21864]

Pathway: methylglyoxal degradation (secondary metabolite metabolism) in Nitratireductor indicus C115.
